# Drug metabolism - other enzymes - Ptychodera flava
KEGG pathway pfll00983
Organism: Ptychodera flava (Eukaryotes > Animals > other Deuterostomes > Hemichordates)
Derived from the reference map by orthology, which does not show that the pathway is active here.
Class: Metabolism > Xenobiotics biodegradation and metabolism

[Reactions]
  Capecitabine (JAN/USP/INN) => 5'-Deoxy-5-fluorocytidine. Capecitabine + H2O <=> 5'-Deoxy-5-fluorocytidine + 1-Pentanol + CO2 (R08220, EC 3.1.1.1). Catalysed by carboxylesterase 1: 139129958; carboxylesterase 2: 139127096, 139129286, 139129946, 139129978, 139130176.
  5'-Deoxy-5-fluorocytidine => Doxifluridine (JP19/INN). 5'-Deoxy-5-fluorocytidine + H2O <=> 5'-Deoxy-5-fluorouridine + Ammonia (R08221, EC 3.5.4.5). Catalysed by cytidine deaminase: 139130919, 139137708, 139137709, 139145656.
  Fluorouracil (JP19/USP/INN) => 5,6-Dihydro-5-fluorouracil. 5-FU + NADPH + H+ <=> 5,6-Dihydro-5-fluorouracil + NADP+ (R08226, EC 1.3.1.2). Catalysed by dihydropyrimidine dehydrogenase (NADP+): 139138522.
  5,6-Dihydro-5-fluorouracil => alpha-Fluoro-beta-ureidopropionic acid. 5,6-Dihydro-5-fluorouracil + H2O <=> alpha-Fluoro-beta-ureidopropionic acid (R08227, EC 3.5.2.2). Catalysed by dihydropyrimidinase: 139139745.
  alpha-Fluoro-beta-ureidopropionic acid => alpha-Fluoro-beta-alanine. alpha-Fluoro-beta-ureidopropionic acid + H2O <=> alpha-Fluoro-beta-alanine + CO2 + Ammonia (R08228, EC 3.5.1.6). Catalysed by beta-ureidopropionase: 139145834.
  Fluorouracil (JP19/USP/INN) <=> 5-Fluorouridine. 5-FU + alpha-D-Ribose 1-phosphate <=> 5-Fluorouridine + Orthophosphate (R08229, EC 2.4.2.3). Catalysed by uridine phosphorylase: 139117055, 139134846, 139134847, 139135998.
  5-Fluorouridine => 5-Fluorouridine monophosphate. 5-Fluorouridine + ATP <=> 5-Fluorouridine monophosphate + ADP (R08232, EC 2.7.1.48). Catalysed by uridine kinase: 139133868, 139152829.
  5-Fluorouridine monophosphate => 5-Fluorouridine diphosphate. ATP + 5-Fluorouridine monophosphate <=> ADP + 5-Fluorouridine diphosphate (R11891, EC 2.7.4.14). Catalysed by UMP-CMP kinase: 139139361.
  5-Fluorouridine diphosphate => 5-Fluorodeoxyuridine diphosphate. 5-Fluorodeoxyuridine diphosphate + Thioredoxin disulfide + H2O <=> 5-Fluorouridine diphosphate + Thioredoxin (R11893, EC 1.17.4.1). Catalysed by ribonucleoside-diphosphate reductase subunit M1: 139131680; ribonucleoside-diphosphate reductase subunit M2: 139133925, 139139006.
  5-Fluorodeoxyuridine diphosphate => 5-Fluorodeoxyuridine triphosphate. ATP + 5-Fluorodeoxyuridine diphosphate <=> ADP + 5-Fluorodeoxyuridine triphosphate (R11895, EC 2.7.4.6). Catalysed by nucleoside-diphosphate kinase: 139119385, 139131627, 139132996.
  5-Fluorodeoxyuridine triphosphate => 5-Fluorodeoxyuridine monophosphate. 5-Fluorodeoxyuridine triphosphate + H2O <=> 5-Fluorodeoxyuridine monophosphate + Diphosphate (R11896, EC 3.6.1.23). Catalysed by dUTP diphosphatase: 139117087.
  5-Fluorodeoxyuridine monophosphate => 5-Fluorodeoxyuridine diphosphate. ATP + 5-Fluorodeoxyuridine monophosphate <=> ADP + 5-Fluorodeoxyuridine diphosphate (R11892, EC 2.7.4.14). Catalysed by UMP-CMP kinase: 139139361.
  5-Fluorouridine diphosphate => 5-Fluorouridine triphosphate. ATP + 5-Fluorouridine diphosphate <=> ADP + 5-Fluorouridine triphosphate (R11894, EC 2.7.4.6). Catalysed by nucleoside-diphosphate kinase: 139119385, 139131627, 139132996.
  Floxuridine (USP/INN) => 5-Fluorodeoxyuridine monophosphate. 5-Fluorodeoxyuridine + ATP <=> 5-Fluorodeoxyuridine monophosphate + ADP (R08233, EC 2.7.1.21). Catalysed by thymidine kinase: 139147114, 139151637.
  Fluorouracil (JP19/USP/INN) => 5-Fluorouridine monophosphate. 5-FU + 5-Phospho-alpha-D-ribose 1-diphosphate <=> 5-Fluorouridine monophosphate + Diphosphate (R08231, EC 2.4.2.10). Catalysed by uridine monophosphate synthetase: 139116622.
  Mercaptopurine (INN) => 6-Thiourate. 6-Mercaptopurine + 2 H2O + 2 Oxygen <=> 6-Thiourate + 2 Hydrogen peroxide (R08235, EC 1.17.3.2). Catalysed by xanthine dehydrogenase/oxidase: 139122222, 139137402, 139140457, 139145413, 139145418, 139148840, 139150001, 139150288, 139151816, 139151845, 139151848.
  Mercaptopurine (INN) => 6-Methylmercaptopurine. 6-Mercaptopurine + S-Adenosyl-L-methionine <=> 6-Methylmercaptopurine + S-Adenosyl-L-homocysteine (R08236, EC 2.1.1.67). Catalysed by thiopurine S-methyltransferase: 139132959, 139133782, 139133924, 139133990, 139133991, 139133993, 139133996, 139134000, 139134010, 139134121, 139134128, 139134133, 139134134, 139134136, 139134137.
  6-Methylmercaptopurine => 6-Methylthiopurine 5'-monophosphate ribonucleotide. 6-Methylmercaptopurine + 5-Phospho-alpha-D-ribose 1-diphosphate <=> 6-Methylthiopurine 5'-monophosphate ribonucleotide + Diphosphate (R08238, EC 2.4.2.8). Catalysed by hypoxanthine phosphoribosyltransferase: 139140383.
  Mercaptopurine (INN) => 6-Thioinosine-5'-monophosphate. 6-Mercaptopurine + 5-Phospho-alpha-D-ribose 1-diphosphate <=> 6-Thioinosine-5'-monophosphate + Diphosphate (R08237, EC 2.4.2.8). Catalysed by hypoxanthine phosphoribosyltransferase: 139140383.
  6-Thioinosine-5'-monophosphate => 6-Methylthiopurine 5'-monophosphate ribonucleotide. 6-Thioinosine-5'-monophosphate + S-Adenosyl-L-methionine <=> 6-Methylthiopurine 5'-monophosphate ribonucleotide + S-Adenosyl-L-homocysteine (R08239, EC 2.1.1.67). Catalysed by thiopurine S-methyltransferase: 139132959, 139133782, 139133924, 139133990, 139133991, 139133993, 139133996, 139134000, 139134010, 139134121, 139134128, 139134133, 139134134, 139134136, 139134137.
  6-Thioinosine-5'-monophosphate => 6-Thioxanthine 5'-monophosphate. 6-Thioinosine-5'-monophosphate + NAD+ + H2O <=> 6-Thioxanthine 5'-monophosphate + NADH + H+ (R08240, EC 1.1.1.205). Catalysed by IMP dehydrogenase: 139135669.
  6-Thioxanthine 5'-monophosphate => 6-Thioguanosine monophosphate. 6-Thioxanthine 5'-monophosphate + ATP + L-Glutamine + H2O <=> 6-Thioguanosine monophosphate + AMP + Diphosphate + L-Glutamate (R08244, EC 6.3.5.2). Catalysed by GMP synthase (glutamine-hydrolysing): 139137698.
  6-Thioguanosine monophosphate => 6-Methylthioguanosine monophosphate. 6-Thioguanosine monophosphate + S-Adenosyl-L-methionine <=> 6-Methylthioguanosine monophosphate + S-Adenosyl-L-homocysteine (R08246, EC 2.1.1.67). Catalysed by thiopurine S-methyltransferase: 139132959, 139133782, 139133924, 139133990, 139133991, 139133993, 139133996, 139134000, 139134010, 139134121, 139134128, 139134133, 139134134, 139134136, 139134137.
  6-Mercaptopurine ribonucleoside triphosphate => 6-Thioinosine-5'-monophosphate. 6-Mercaptopurine ribonucleoside triphosphate + H2O <=> 6-Thioinosine-5'-monophosphate + Diphosphate (R08243, EC 3.6.1.66). Catalysed by XTP/dITP diphosphohydrolase: 139152490, 139152592.
  Tioguanine (INN) => 6-Thioguanosine monophosphate. Thioguanine + 5-Phospho-alpha-D-ribose 1-diphosphate <=> 6-Thioguanosine monophosphate + Diphosphate (R08245, EC 2.4.2.8). Catalysed by hypoxanthine phosphoribosyltransferase: 139140383.
  N-Acetylisoniazid => Isonicotinic acid + Acetylhydrazine. N-Acetylisoniazid + H2O <=> Acetylhydrazine + Isonicotinic acid (R08249, EC 3.1.1.1). Catalysed by carboxylesterase 1: 139129958.
  Acetylhydrazine => Hepatotoxins. Acetylhydrazine + NADPH + H+ + Oxygen <=> Hepatotoxins + NADP+ + H2O (R11904, EC 1.14.14.-). Catalysed by cytochrome P450 family 2 subfamily E1: 139152307.
  Hepatotoxins => R-S-Glutathione. Hepatotoxins + Glutathione <=> R-S-Glutathione (R11905, EC 2.5.1.18). Catalysed by glutathione S-transferase: 139114438, 139114439, 139114440, 139114540, 139114560, 139114581, 139114762, 139114767, 139114783, 139114812, 139114818, 139120395, 139122341, 139124478, 139124479, 139124480, 139130666, 139140862, 139140863, 139142702, 139142710, 139143906, 139143907, 139143908, 139145497, 139145499, 139145502, 139145588, 139145733, 139147212, 139147215, 139147388, 139147390, 139147391, 139147392, 139147393, 139148229, 139148230, 139148258, 139148259, 139150990, 139152446; glutathione S-transferase P: 139138610.
  Isoniazid (JP19/USP/INN) => Hydrazine + Isonicotinic acid. Isoniazid + H2O <=> Isonicotinic acid + Hydrazine (R08251, EC 3.1.1.1). Catalysed by carboxylesterase 1: 139129958.
  Irinotecan (INN) => SN-38. Irinotecan + H2O <=> SN-38 + 1,4'-Bipiperidine-1'-carboxylic acid (R08255, EC 3.1.1.1). Catalysed by carboxylesterase 1: 139129958; carboxylesterase 2: 139127096, 139129286, 139129946, 139129978, 139130176.
  SN-38 => SN38 glucuronide. SN-38 + UDP-glucuronate <=> SN38 glucuronide + UDP (R08259, EC 2.4.1.17). Catalysed by glucuronosyltransferase: 139114756, 139115593, 139118597, 139118618, 139118619, 139118756, 139123059, 139131464, 139132232, 139144643, 139146958, 139147192, 139147464, 139152724.
  SN38 glucuronide => SN-38. SN38 glucuronide + H2O <=> SN-38 + D-Glucuronate (R08260, EC 3.2.1.31). Catalysed by beta-glucuronidase: 139145694, 139145695.
  NPC => SN-38. NPC + H2O <=> SN-38 + 4-Amino-1-piperidinecarboxylic acid (R08258, EC 3.1.1.1). Catalysed by carboxylesterase 1: 139129958; carboxylesterase 2: 139127096, 139129286, 139129946, 139129978, 139130176.

[Other genes on the map]
  139129256
  139130712
